Organism: Suhomyces tanzawaensis NRRL Y-17324. Proteins placed by automatic annotation (unreviewed entries).

Member: tetrahydrofolate synthase (EC 6.3.2.17). Genes: CANTADRAFT_48662 (A0A1E4SJW9)
  (6S)-5,6,7,8-tetrahydrofolyl-(gamma-L-Glu)(n) + L-glutamate + ATP = (6S)-5,6,7,8-tetrahydrofolyl-(gamma-L-Glu)(n+1) + ADP + phosphate + H(+) [RHEA:10580]
Member: dihydrofolate synthase (EC 6.3.2.12). Genes: CANTADRAFT_88024 (A0A1E4SRQ7)
  7,8-dihydropteroate + L-glutamate + ATP = 7,8-dihydrofolate + ADP + phosphate + H(+) [RHEA:23584]

Pathway: tetrahydrofolylpolyglutamate biosynthesis (cofactor biosynthesis) in Suhomyces tanzawaensis NRRL Y-17324.
